AGORA2 Prevotella histicola F0411: Fructose and mannose metabolism
Organism: Prevotella histicola F0411
8 reactions and 9 genes.
Reactions are grouped by the subsystem they have in other AGORA2 strains.

reaction | equation | compartment | EC | gene rule | PMID
D-Fructose 1-Phosphate D-Glyceraldehyde-3-Phosphate-Lyase | D-Fructose 1-phosphate <-> Dihydroxyacetone phosphate + D-Glyceraldehyde | cytoplasm | 4.1.2.13 | HMPREF9138_RS00510 | -
Hexokinase (D-Mannose:ATP) | ATP + D-Mannose -> ADP + proton + D-Mannose 6-phosphate | cytoplasm | 2.7.1.1, 2.7.1.7 | - | -
Mannose-6-Phosphate Isomerase | D-Mannose 6-phosphate <-> D-Fructose 6-phosphate | cytoplasm | 5.3.1.8 | HMPREF9138_RS00745 | -
Phosphomannomutase | D-Mannose 1-phosphate <-> D-Mannose 6-phosphate | cytoplasm | 5.4.2.8 | HMPREF9138_RS04105 | -
Hexokinase (D-Fructose:ATP) | ATP + D-Fructose -> ADP + D-Fructose 6-phosphate + proton | cytoplasm | 2.7.1.1, 2.7.1.4 | HMPREF9138_RS07665 or HMPREF9138_RS07830 | -
Mannose-1-Phosphate Guanylyltransferase (GDP) | GDP + proton + D-Mannose 1-phosphate -> GDP-alpha-D-mannose(2-) + hydrogenphosphate | cytoplasm | 2.7.7.22 | HMPREF9138_RS02740 or HMPREF9138_RS11210 | -
GDP-D-Mannose Dehydratase | GDP-alpha-D-mannose(2-) -> GDP-4-dehydro-6-deoxy-alpha-D-mannose(2-) + Water | cytoplasm | 4.2.1.47 | HMPREF9138_RS05490 | -
GDP-L-Fucose Synthase | GDP-4-dehydro-6-deoxy-alpha-D-mannose(2-) + proton + Nicotinamide adenine dinucleotide phosphate - reduced -> GDP-L-fucose(2-) + Nicotinamide adenine dinucleotide phosphate | cytoplasm | 1.1.1.271 | HMPREF9138_RS05485 | -

Genes: HMPREF9138_RS00510, HMPREF9138_RS05485, HMPREF9138_RS05490, HMPREF9138_RS07665, HMPREF9138_RS07830, HMPREF9138_RS02740, HMPREF9138_RS11210, HMPREF9138_RS00745, HMPREF9138_RS04105